MapMan bin: Protein biosynthesis > mRNA quality control > NMD Nonsense-Mediated Decay > co-effector protein (UPF3)
Species: Acer truncatum
Database: MapMan bin assignment (PLAZA 5.0)
Identifier: 17.3.2.5
Parent bin: Protein biosynthesis > mRNA quality control > NMD Nonsense-Mediated Decay

Genes assigned to this bin (1):
- Atru.chr6.543
